MapMan bin: RNA biosynthesis > RNA polymerase II-dependent transcription > transcription co-activation > MEDIATOR complex > head module > component MED28
Species: Populus trichocarpa
Database: MapMan bin assignment (PLAZA 5.0)
Identifier: 15.3.4.4.1.9
Parent bin: RNA biosynthesis > RNA polymerase II-dependent transcription > transcription co-activation > MEDIATOR complex > head module

Genes assigned to this bin (1):
- LOC7491295 (mediator of RNA polymerase II transcription subunit 28)
